Organism: Oryza sativa ssp. indica
Source: MapMan bin assignment (PLAZA 5.0)

Genes assigned to this bin (1):
- OsR498G0100057500.01

MapMan bin: Enzyme classification > EC_4 lyases > EC_4.1 carbon-carbon lyase
Identifier: 50.4.1
Parent bin: Enzyme classification > EC_4 lyases
